DUMP biosynthesis in Trichosporon asahii var. asahii CBS 8904

Class: Pyrimidine metabolism. Proteins placed by automatic annotation (unreviewed entries).

Sub-pathway: dUMP from dCTP (dUTP route)
Step 2 of 2: dUTP diphosphatase (EC 3.6.1.23). Genes: A1Q2_04327 (K1VBG7)
  dUTP + H2O = dUMP + diphosphate + H(+) [RHEA:10248]
